AGORA2 Serratia rubidaea NCTC10848: Plant polysaccharide degradation
Organism: Serratia rubidaea NCTC10848
4 reactions and 2 genes.

1. a-galactosidase (melibiose), EC 3.2.1.22
   H2O + Melibiose → D-Galactose + D-glucose  (cytosol)
   Genes: DQN11_RS19935 or DQN11_RS11790
   MetaNetX MNXR93706

2. a-galactosidase (stachyose), EC 3.2.1.22
   H2O + Stachyose ⇌ D-Galactose + Raffinose  (cytosol)
   Genes: DQN11_RS11790 or DQN11_RS19935
   MetaNetX MNXR35877

3. Raffinose galactohydrolase, EC 3.2.1.22
   H2O + Raffinose → D-Galactose + Sucrose  (cytosol)
   Genes: DQN11_RS19935 or DQN11_RS11790
   MetaNetX MNXR32322

4. sucrose hydrolyzing enzyme, EC 3.2.1.26
   H2O + Sucrose → D-Fructose + D-glucose  (cytosol)
   MetaNetX MNXR93687

Genes: DQN11_RS19935, DQN11_RS11790